One subsystem of EMBL GEMs Desulfurella acetivorans A63, a genome-scale metabolic model of Desulfurella acetivorans A63: 38 reactions and 27 genes.
The model file names no subsystems; reactions are grouped by the subsystem or pathway that their identifiers have in BiGG, VMH, KEGG or MetaCyc, so a group may be only a fragment of its pathway.

- H+ [extracellular space] + 2-Phosphoglycolate [extracellular space] <=> 2-Phosphoglycolate [cytosol] + H+ [cytosol]. 2 Phosphoglycolate transport inout via proton symport, no gene assigned.
- ATP [cytosol] + H2O [cytosol] + L-Alanine [extracellular space] => ADP [cytosol] + L-Alanine [cytosol] + H+ [cytosol] + Phosphate [cytosol]. L-alanine transport via ABC system, encoded by WP_025392004.1 and WP_025392005.1 and WP_025392006.1 and WP_038572337.1 and WP_051438076.1.
- L-Asparagine [extracellular space] + H+ [extracellular space] <=> L-Asparagine [cytosol] + H+ [cytosol]. L asparagine reversible transport via proton symport, no gene assigned.
- Citrate [extracellular space] + H+ [extracellular space] + Zinc [extracellular space] => Citrate [cytosol] + H+ [cytosol] + Zinc [cytosol]. Citrate transport in via Zn complex, no gene assigned.
- Cys-Gly [extracellular space] + H+ [extracellular space] => Cys-Gly [cytosol] + H+ [cytosol]. Cys Gly transport in via symport, no gene assigned.
- Dodecanoate (n-C12:0) [periplasm] + H+ [periplasm] => Dodecanoate (n-C12:0) [cytosol] + H+ [cytosol]. Dodecanoate transport via proton symport, no gene assigned.
- ATP [cytosol] + H2O [cytosol] + Fe2+ [extracellular space] => ADP [cytosol] + Fe2+ [cytosol] + H+ [cytosol] + Phosphate [cytosol]. Iron (II) transport via ABC system, encoded by WP_025391604.1 or WP_038572417.1 or (WP_025392561.1 and WP_038572417.1).
- ATP [cytosol] + H2O [cytosol] + Fe3+ [extracellular space] => ADP [cytosol] + Fe3+ [cytosol] + H+ [cytosol] + Phosphate [cytosol]. Iron (III) transport via ABC system (EC 3.6.3.30), encoded by WP_025392192.1 and WP_025392193.1 and WP_025392194.1.
- Phosphoenolpyruvate [cytosol] + D-Fructose [extracellular space] => D-Fructose 1-phosphate [cytosol] + Pyruvate [cytosol]. D-fructose transport via PEP:Pyr PTS, no gene assigned.
- ATP [cytosol] + H2O [cytosol] + L-Glutamine [extracellular space] => ADP [cytosol] + L-Glutamine [cytosol] + H+ [cytosol] + Phosphate [cytosol]. L-glutamine transport via ABC system (EC 3.6.3.21), encoded by WP_025391867.1 and WP_025391868.1 and WP_025391869.1.
- Phosphate [cytosol] + Glycerol 3-phosphate [extracellular space] => Glycerol 3-phosphate [cytosol] + Phosphate [extracellular space]. Glycerol-3-phosphate : phosphate antiporter, no gene assigned.
- H+ [periplasm] + Hexadecanoate (n-C16:0) [periplasm] => H+ [cytosol] + Hexadecanoate (n-C16:0) [cytosol]. Hexadecanoate transport via proton symport, no gene assigned.
- ATP [cytosol] + H2O [cytosol] + L-Isoleucine [extracellular space] => ADP [cytosol] + H+ [cytosol] + L-Isoleucine [cytosol] + Phosphate [cytosol]. L-isoleucine transport via ABC system, encoded by WP_025392004.1 and WP_025392005.1 and WP_025392006.1 and WP_038572337.1 and WP_051438076.1.
- H+ [extracellular space] + Myo-Inositol [extracellular space] <=> H+ [cytosol] + Myo-Inositol [cytosol]. Inositol transport in via proton symport, no gene assigned.
- Phosphoenolpyruvate [cytosol] + Lactose [extracellular space] => Pyruvate [cytosol] + Lactose-6-phosphate [cytosol]. Lactose transport via PEP:Pyr PTS, no gene assigned.
- ATP [cytosol] + H2O [cytosol] + L-Leucine [extracellular space] => ADP [cytosol] + H+ [cytosol] + L-Leucine [cytosol] + Phosphate [cytosol]. L-leucine transport via ABC system, encoded by WP_025392004.1 and WP_025392005.1 and WP_025392006.1 and WP_038572337.1 and WP_051438076.1.
- Phosphoenolpyruvate [cytosol] + D-Mannose [extracellular space] => D-Mannose 6-phosphate [cytosol] + Pyruvate [cytosol]. D-mannose transport via PEP:Pyr PTS, encoded by WP_025391753.1.
- ATP [cytosol] + H2O [cytosol] + L-Methionine [extracellular space] => ADP [cytosol] + H+ [cytosol] + L-Methionine [cytosol] + Phosphate [cytosol]. L-methionine transport via ABC system, no gene assigned.
- H+ [extracellular space] + Mn2+ [extracellular space] => H+ [cytosol] + Mn2+ [cytosol]. Manganese transport in via proton symport, encoded by WP_025391205.1.
- ATP [cytosol] + H2O [cytosol] + Molybdate [extracellular space] => ADP [cytosol] + H+ [cytosol] + Molybdate [cytosol] + Phosphate [cytosol]. Molybdate transport via ABC system (EC 3.6.3.29), encoded by WP_025392556.1 and WP_025392647.1 and WP_051438159.1.
- ATP [cytosol] + H2O [cytosol] + Nickel [extracellular space] => ADP [cytosol] + H+ [cytosol] + Nickel [cytosol] + Phosphate [cytosol]. Nickel transport via ABC system (EC 3.6.3.24), encoded by WP_025392319.1 or (WP_025392319.1 and WP_084323632.1).
- H+ [extracellular space] + Nitrite [extracellular space] <=> H+ [cytosol] + Nitrite [cytosol]. Nitrite transport in via proton symport, reversible, encoded by WP_025392326.1.
- H+ [extracellular space] + Nitrate [extracellular space] => H+ [cytosol] + Nitrate [cytosol]. Nitrate transport in via proton symport, encoded by WP_025392326.1.
- H+ [periplasm] + Undecaprenyl diphosphate galactose-rhamnose-mannose-abequose-acetyl [cytosol] => H+ [cytosol] + Undecaprenyl diphosphate galactose-rhamnose-mannose-abequose-acetyl [periplasm]. O-antigen unit (O5) translocase, no gene assigned.
- Undecaprenyl diphosphate galactose-rhamnose-mannose-abequose-acetyl [periplasm] => Undecaprenyl diphosphate galactose-rhamnose-mannose-abequose-acetyl [extracellular space]. O-antigen unit (O5) translocase, no gene assigned.
- H+ [periplasm] + Octadecanoate (n-C18:0) [periplasm] => H+ [cytosol] + Octadecanoate (n-C18:0) [cytosol]. Octadecanoate transport via proton symport, no gene assigned.
- H+ [periplasm] + Octadecenoate (n-C18:1) [periplasm] => H+ [cytosol] + Octadecenoate (n-C18:1) [cytosol]. Octadecenoate transport via proton symport, no gene assigned.
- H+ [extracellular space] + Phenylacetic acid [extracellular space] <=> H+ [cytosol] + Phenylacetic acid [cytosol]. PACt2r, no gene assigned.
- ATP [cytosol] + H2O [cytosol] + Phosphate [extracellular space] => ADP [cytosol] + H+ [cytosol] + 2 Phosphate [cytosol]. Phosphate transport via ABC system (EC 3.6.3.27), encoded by WP_025392059.1 or (WP_025392059.1 and WP_025392060.1 and WP_025392061.1 and WP_025392674.1).
- Sulfur [extracellular space] <=> Sulfur [cytosol]. Sulfur diffusion, spontaneous (no gene).
- H+ [periplasm] + Tetradecanoate (n-C14:0) [periplasm] => H+ [cytosol] + Tetradecanoate (n-C14:0) [cytosol]. Tetradecanoate transport via proton symport, no gene assigned.
- Trithionate [extracellular space] => Trithionate [periplasm]. Trithionate transport, no gene assigned.
- H+ [extracellular space] + Urate [extracellular space] <=> H+ [cytosol] + Urate [cytosol]. Urate permease, no gene assigned.
- ATP [cytosol] + H2O [cytosol] + L-Valine [extracellular space] => ADP [cytosol] + H+ [cytosol] + Phosphate [cytosol] + L-Valine [cytosol]. L-valine transport via ABC system, encoded by WP_025392004.1 and WP_025392005.1 and WP_025392006.1 and WP_038572337.1 and WP_051438076.1.
- Citrate [extracellular space] + Co2+ [extracellular space] + H+ [extracellular space] => Citrate [cytosol] + Co2+ [cytosol] + H+ [cytosol]. Citrate transport in via Co complex, no gene assigned.
- Co2+ [cytosol] <=> Co2+ [extracellular space]. Cobalt (Co+2) transport via diffusion (extracellular to cytoplasm), no gene assigned.
- ATP [cytosol] + H2O [cytosol] + Cu2+ [extracellular space] => ADP [cytosol] + Cu2+ [cytosol] + H+ [cytosol] + Phosphate [cytosol]. Copper transport via ABC system (EC 3.6.3.4), no gene assigned.
- ATP [cytosol] + Cu2+ [cytosol] + H2O [cytosol] => ADP [cytosol] + H+ [cytosol] + Phosphate [cytosol] + Cu2+ [extracellular space]. Copper export via ATPase (EC 3.6.3.4), encoded by WP_025392826.1.

Subsystem: Transport